L-lysine biosynthesis via DAP pathway in Methylacidimicrobium tartarophylax

Class: Amino-acid biosynthesis. Proteins placed by automatic annotation (unreviewed entries).

Sub-pathway: (S)-tetrahydrodipicolinate from L-aspartate
Step 1 of 4: aspartate kinase (EC 2.7.2.4). Genes: lysC (MAMT_01063, A0A5E6M9I7)
  L-aspartate + ATP = 4-phospho-L-aspartate + ADP [RHEA:23776]
Step 2 of 4: aspartate-semialdehyde dehydrogenase (EC 1.2.1.11). Genes: asd (MAMT_00277, A0A5E6M8V6)
  L-aspartate 4-semialdehyde + phosphate + NADP(+) = 4-phospho-L-aspartate + NADPH + H(+) [RHEA:24284]
Step 3 of 4: 4-hydroxy-tetrahydrodipicolinate synthase (EC 4.3.3.7). Genes: dapA (MAMT_01148, A0A5E6MDJ3)
  L-aspartate 4-semialdehyde + pyruvate = (2S,4S)-4-hydroxy-2,3,4,5-tetrahydrodipicolinate + H2O + H(+) [RHEA:34171]
Step 4 of 4: 4-hydroxy-tetrahydrodipicolinate reductase (EC 1.17.1.8). Genes: dapB (MAMT_01149, A0A5E6MEU4)
  (S)-2,3,4,5-tetrahydrodipicolinate + NADP(+) + H2O = (2S,4S)-4-hydroxy-2,3,4,5-tetrahydrodipicolinate + NADPH + H(+) [RHEA:35331]
  (S)-2,3,4,5-tetrahydrodipicolinate + NAD(+) + H2O = (2S,4S)-4-hydroxy-2,3,4,5-tetrahydrodipicolinate + NADH + H(+) [RHEA:35323]

Sub-pathway: LL-2,6-diaminopimelate from (S)-tetrahydrodipicolinate (succinylase route)
Step 3 of 3: succinyl-diaminopimelate desuccinylase (EC 3.5.1.18). Genes: dapE (MAMT_00455, A0A5E6M6W4)
  N-succinyl-(2S,6S)-2,6-diaminopimelate + H2O = (2S,6S)-2,6-diaminopimelate + succinate [RHEA:22608]

Sub-pathway: DL-2,6-diaminopimelate from LL-2,6-diaminopimelate
Step 1 of 1: diaminopimelate epimerase (EC 5.1.1.7). Genes: dapF (MAMT_01147, A0A5E6MAX6)
  (2S,6S)-2,6-diaminopimelate = meso-2,6-diaminopimelate [RHEA:15393]

Sub-pathway: L-lysine from DL-2,6-diaminopimelate
Step 1 of 1: diaminopimelate decarboxylase (EC 4.1.1.20). Genes: lysA (MAMT_00526, A0A5E6MA50)
  meso-2,6-diaminopimelate + H(+) = L-lysine + CO2 [RHEA:15101]
